Pyruvate oxidation in Ottowia oryzae KADR8-3

Genome GCF_003008535.1 (Betaproteobacteria); 5 of 10 orthologous groups present.

- AcoB, Pyruvate/2-oxoglutarate/acetoin dehydrogenase complex, dehydrogenase (E1) component, beta subunit (COG0022; EC 1.2.4.1): C6570_RS07245 (WP_245896437.1, 307 aa)
  N(6)-[(R)-lipoyl]-L-lysyl-[protein] + pyruvate + H(+) = N(6)-[(R)-S(8)-acetyldihydrolipoyl]-L-lysyl-[protein] + CO2
- AceF, Pyruvate/2-oxoglutarate dehydrogenase complex, dihydrolipoamide acyltransferase (E2) component (COG0508; EC 2.3.1.12): C6570_RS11205 (WP_106703280.1, 563 aa), C6570_RS11215 (WP_106703282.1, 612 aa), C6570_RS13540 (WP_106703688.1, 430 aa)
  N(6)-[(R)-dihydrolipoyl]-L-lysyl-[protein] + acetyl-CoA = N(6)-[(R)-S(8)-acetyldihydrolipoyl]-L-lysyl-[protein] + CoA
- PorG, Pyruvate:ferredoxin oxidoreductase or related 2-oxoacid:ferredoxin oxidoreductase, gamma subunit (COG1014; EC 1.2.7.1): C6570_RS01505 (WP_106701418.1, 1200 aa), C6570_RS11000 (WP_245896168.1, 1234 aa)
  2 oxidized [2Fe-2S]-[ferredoxin] + pyruvate + CoA = 2 reduced [2Fe-2S]-[ferredoxin] + acetyl-CoA + CO2 + H(+)
- AcoA, TPP-dependent pyruvate or acetoin dehydrogenase subunit alpha (COG1071; EC 1.2.4.1): C6570_RS07250 (WP_245896338.1, 333 aa)
  N(6)-[(R)-lipoyl]-L-lysyl-[protein] + pyruvate + H(+) = N(6)-[(R)-S(8)-acetyldihydrolipoyl]-L-lysyl-[protein] + CO2
- AceE, Pyruvate dehydrogenase complex, dehydrogenase (E1) component (COG2609; EC 1.2.4.1): C6570_RS11200 (WP_106703279.1, 902 aa)
  N(6)-[(R)-lipoyl]-L-lysyl-[protein] + pyruvate + H(+) = N(6)-[(R)-S(8)-acetyldihydrolipoyl]-L-lysyl-[protein] + CO2
Not found in this genome: PorA (COG0674), PorB (COG1013), PorD (COG1144), PflD (COG1882), PDC1 (COG3961)
